Type II secretion/Type IV pili in Oceanisphaera profunda SM1222

Genome GCF_002157895.1 (Gammaproteobacteria); 15 of 27 orthologous groups present.

- FimT, Type IV pilus assembly protein FimT or FimU (COG4970): CBP31_RS10360 (WP_087037021.1, 167 aa)
- GspD, Type II/type III secretion systems/type IV pilus secretin GspD/PulD/PilQ/YscC/InvG/EscC/HrcC,GspD/ SctC family (COG1450): CBP31_RS00480 (WP_087034377.1, 586 aa), CBP31_RS11265 (WP_227875010.1, 579 aa)
- GspE, Type II secretion system/type IV pilus assembly ATPase GspE/PulE/PilB (COG2804): CBP31_RS00470 (WP_087034375.1, 566 aa), CBP31_RS10080 (WP_087036899.1, 578 aa), CBP31_RS11240 (WP_087037311.1, 575 aa)
- GspF, Type II secretion system/type IV pilus membrane platform protein GspF/PulF/PilC (COG1459): CBP31_RS00465 (WP_087034374.1, 406 aa), CBP31_RS10075 (WP_087036897.1, 403 aa), CBP31_RS15785 (WP_227875006.1, 150 aa), CBP31_RS15790 (WP_227875007.1, 194 aa)
- GspL, Type II secretion system/type IV pilus alignment protein GspL/PulL/PilM (COG4972): CBP31_RS00500 (WP_087034381.1, 288 aa), CBP31_RS04410 (WP_161492505.1, 357 aa)
- GspM, Type II secretion system/type IV pilus alignment protein GspM/PulM/PilN (COG3166): CBP31_RS04405 (WP_087035051.1, 230 aa)
- GspO, Type II secretion system/type IV prepilin peptidase GspO/PulO/PilD (COG1989): CBP31_RS10070 (WP_087036895.1, 288 aa), CBP31_RS14245 (WP_087038324.1, 172 aa)
- GspO, Type II secretion system/type IV prepilin peptidase GspO/PulO/PilD (COG2165): CBP31_RS00445 (WP_087034370.1, 270 aa), CBP31_RS00450 (WP_087034371.1, 196 aa), CBP31_RS10375 (WP_087037028.1, 153 aa), CBP31_RS11195 (WP_087037299.1, 137 aa), CBP31_RS11270 (WP_087037320.1, 157 aa), CBP31_RS11275 (WP_087037322.1, 122 aa), CBP31_RS11280 (WP_087037324.1, 160 aa)
- PilO, Type II secretion system/type IV pilus alignment protein PilO (COG3167): CBP31_RS04400 (WP_087035050.1, 211 aa), CBP31_RS11255 (WP_087037316.1, 182 aa)
- FimV, Type IV pilus assembly protein FimV (COG3170): CBP31_RS14560 (WP_227875049.1, 661 aa)
- PilA, Type IV pilus major pilin PilA (COG4969): CBP31_RS10085 (WP_087036901.1, 144 aa)
- PilE, Type IV pilus minor pilin/pseudopilin PilE (COG4968): CBP31_RS10355 (WP_087037019.1, 141 aa)
- PilT, Type IV pilus retraction ATPase PilT/PilU (COG2805): CBP31_RS04945 (WP_087035137.1, 345 aa)
- PilW, Type IV pilus minor pilin/pseudopilin PilW (COG4966): CBP31_RS10365 (WP_087037024.1, 215 aa)
- PilX, Type IV pilus assembly protein PilX (COG4726): CBP31_RS00440 (WP_087034369.1, 159 aa)
Not found in this genome: EpsS (COG6003), GspC (COG3031), GspN (COG6001), GspS (COG6002), ComE (COG4796), PulJ (COG4795), PilF (COG3063), PilJ (COG6004), PilV (COG4967), PilY1 (COG3419), PilX2 (COG6006), PilY2 (COG6005)
